1891644.4 (emmamglass/ProbioticsAndWomensHealth): Starch and sucrose metabolism
Organism: Epidermidibacterium keratini
14 reactions and 18 genes.
The model file names no subsystems; reactions are grouped by the subsystem or pathway that their identifiers have in BiGG, VMH, KEGG or MetaCyc, so a group may be only a fragment of its pathway.
Gene identifiers with a prefix, such as eke:EK0264_16655, appear to be sequence matches in KEGG and can belong to other species.

- ATP + Maltose ⇌ ADP + H+ + 4-O-alpha-D-glucopyranosyl-1-O-phosphonato-alpha-D-glucopyranose in the cytosol. ATP:alpha-maltose 1-phosphotransferase (EC 2.7.1.175), encoded by eke:EK0264_16655.
- D-Glucoside + H2O ⇌ D-Glucose + ROH in the cytosol. D-Glucoside glucohydrolase (EC 3.2.1.21), encoded by noa:BKM31_32915 or now:GBF35_11770.
- CELB + H2O ⇌ 2 beta-D-Glucose in the cytosol. Cellobiose Glucohydrolase (EC 3.2.1.21), encoded by noa:BKM31_32915 or now:GBF35_11770.
- Glucose-1-phosphate + ATP → ADPglucose + PPi in the cytosol. Adenosine Diphosphate Glucose Pyrophosphorylase (EC 2.7.7.27), encoded by eke:EK0264_04600 or eke:EK0264_13320.
- Amylose + Glucose-1-phosphate ⇌ Starch + Phosphate in the cytosol. 1,4-alpha-D-Glucan:orthophosphate alpha-D-glucosyltransferase (EC 2.4.1.1), encoded by mlu:Mlut_11750 or eke:EK0264_16665.
- beta-D-Glucose 1-phosphate ⇌ beta-D-Glucose 6-phosphate in the cytosol. beta-D-Glucose 1-phosphate 1,6-phosphomutase (EC 5.4.2.6), encoded by tbh:Tbon_00840.
- UDPglucuronate ⇌ UDPgalacturonate in the cytosol. UDP glucuronic epimerase (EC 5.1.3.6), encoded by deo:CAY53_10930.
- Maltose + Protein N-pros-phosphohistidine ⇌ maltose-6-phosphate + Protein histidine in the cytosol. Protein-N(pai)-phosphohistidine:sugar N(pai)-phosphotransferase (EC 2.7.1.69), encoded by eke:EK0264_06810.
- TRHL + Protein N-pros-phosphohistidine ⇌ Trehalose 6-phosphate + Protein histidine in the cytosol. rxn11965 (EC 2.7.1.69), encoded by eke:EK0264_06810.
- Trehalose 6-phosphate + H2O ⇌ TRHL + Phosphate in the cytosol. R06228 (EC 3.1.3.12), encoded by nod:FOH10_28950 or chm:B842_11040 or eke:EK0264_18970 or cmq:B840_10780.
- UDP-glucose + 6-O-phosphonato-alpha-D-glucopyranose ⇌ UDP + Trehalose 6-phosphate in the cytosol. Udpglucose:D-Glucose-6-Phosphate 1-Alpha-D-Glucosyltransferase, Nucleus (EC 2.4.1.15), encoded by eke:EK0264_18965.
- H2O + Maltose ⇌ 2 ALPHA-D-GLUCOSE in the cytosol. maltose glucohydrolase (EC 3.2.1.20), encoded by dco:SAMEA4475696_1400.
- beta-D-Glucose 1-phosphate + ALPHA-D-GLUCOSE → Phosphate + TRHL in the cytosol. Alpha,Alpha-Trehalose:Orthophosphate Beta-D-Glucosyltransferase (EC 2.4.1.64), encoded by bii:BINDI_0106 or eke:EK0264_00695.
- H2O + Sucrose ⇌ FRUCTOSE + ALPHA-D-GLUCOSE in the cytosol. R06088 (EC 3.2.1.20, 3.2.1.26, 3.2.1.48), encoded by dco:SAMEA4475696_1400.

Genes: eke:EK0264_16655, noa:BKM31_32915, now:GBF35_11770, nod:FOH10_28950, chm:B842_11040, eke:EK0264_18970, cmq:B840_10780, eke:EK0264_04600, eke:EK0264_13320, mlu:Mlut_11750, eke:EK0264_16665, bii:BINDI_0106, eke:EK0264_00695, tbh:Tbon_00840, deo:CAY53_10930, eke:EK0264_06810, eke:EK0264_18965, dco:SAMEA4475696_1400